A KEGG organism pathway
Organism: Candidatus Blochmanniella camponoti (Prokaryotes > Bacteria > Enterobacteria > Blochmanniella)
The steps and any description are KEGG's general ones. This genome's genes are matched to them by orthology.

Reaction sequence 1 (genes listed for only part of it)
Step 1: Pyruvate => (R)-2-Methylmalate. Reaction R07399. No gene is listed for this step.
Step 2: (R)-2-Methylmalate <=> 2-Methylmaleate. (R)-2-Methylmalate <=> 2-Methylmaleate + H2O (R03896, EC 4.2.1.35). Catalysed by 3-isopropylmalate/(R)-2-methylmalate dehydratase large subunit: leuC (M9394_02260); 3-isopropylmalate/(R)-2-methylmalate dehydratase small subunit: leuD (M9394_02255).
Step 3: 2-Methylmaleate <=> D-erythro-3-Methylmalate. 2-Methylmaleate + H2O <=> D-erythro-3-Methylmalate (R03898, EC 4.2.1.35). Catalysed by 3-isopropylmalate/(R)-2-methylmalate dehydratase large subunit: leuC; 3-isopropylmalate/(R)-2-methylmalate dehydratase small subunit: leuD.
Step 4: D-erythro-3-Methylmalate <=> 2-Oxobutanoate. 2-Oxobutanoate + CO2 + NADH + H+ <=> D-erythro-3-Methylmalate + NAD+ (R00994, EC 1.1.1.85). Catalysed by 3-isopropylmalate dehydrogenase: leuB (M9394_02265).

Further reactions
- Pyruvate => (S)-2-Acetolactate. (S)-2-Acetolactate + CO2 <=> 2 Pyruvate (R00226, EC 2.2.1.6). Catalysed by acetolactate synthase I/II/III large subunit: ilvG (M9394_01365); acetolactate synthase II small subunit: ilvM (M9394_01360).
- Itaconate <=> Itaconyl-CoA. ATP + Itaconate + CoA <=> ADP + Orthophosphate + Itaconyl-CoA (R02404, EC 6.2.1.5). Catalysed by succinyl-CoA synthetase alpha subunit: sucD (M9394_03300); succinyl-CoA synthetase beta subunit: sucC (M9394_03295).

The pathway described above: C5-Branched dibasic acid metabolism - Candidatus Blochmanniella camponoti
KEGG pathway bhb00660
Class: Metabolism > Carbohydrate metabolism
